A KEGG organism pathway
Organism: Sphingomonas xanthus (Prokaryotes > Bacteria > Alphaproteobacteria > Sphingomonas)
Projected from a reference pathway through KEGG orthologs, so not all of it need apply to this organism.

Reaction sequence 1:
Step 1: L-Proline => (S)-1-Pyrroline-5-carboxylate. L-Proline + Quinone <=> (S)-1-Pyrroline-5-carboxylate + Hydroquinone (R01253, EC 1.5.5.2). Catalysed by RHH-type transcriptional regulator, proline utilization regulon repressor / proline dehydrogenase / delta 1-pyrroline-5-carboxylate dehydrogenase: putA (FMM02_01405).
Step 2: (S)-1-Pyrroline-5-carboxylate <=> L-Glutamate 5-semialdehyde. L-Glutamate 5-semialdehyde <=> (S)-1-Pyrroline-5-carboxylate + H2O (R03314). Non-enzymatic.
Step 3: L-Glutamate 5-semialdehyde => L-Glutamate. L-Glutamate 5-semialdehyde + NADP+ + H2O <=> L-Glutamate + NADPH + H+ (R13148, EC 1.2.1.88). Catalysed by RHH-type transcriptional regulator, proline utilization regulon repressor / proline dehydrogenase / delta 1-pyrroline-5-carboxylate dehydrogenase: putA.

Reaction sequence 2 (genes listed for only part of it):
Step 1: L-Arginine => N2-Succinyl-L-arginine. Succinyl-CoA + L-Arginine <=> CoA + N2-Succinyl-L-arginine (R00832, EC 2.3.1.109). Catalysed by arginine N-succinyltransferase: FMM02_08715.
Step 2: N2-Succinyl-L-arginine => N2-Succinyl-L-ornithine. N2-Succinyl-L-arginine + 2 H2O <=> N2-Succinyl-L-ornithine + CO2 + 2 Ammonia (R04189, EC 3.5.3.23). Catalysed by succinylarginine dihydrolase: FMM02_08710.
Step 3: N2-Succinyl-L-ornithine => N-Succinyl-L-glutamate 5-semialdehyde. Reaction R04217. No gene is listed for this step.
Step 4: N-Succinyl-L-glutamate 5-semialdehyde => N-Succinyl-L-glutamate. N-Succinyl-L-glutamate 5-semialdehyde + NAD+ + H2O <=> N-Succinyl-L-glutamate + NADH + H+ (R05049, EC 1.2.1.71). Catalysed by succinylglutamic semialdehyde dehydrogenase: astD (FMM02_08550).
Step 5: N-Succinyl-L-glutamate => L-Glutamate. Reaction R00411. No gene is listed for this step.

Further reactions:
(S)-1-Pyrroline-5-carboxylate <=> L-Proline. L-Proline + NADP+ <=> (S)-1-Pyrroline-5-carboxylate + NADPH + H+ (R01251, EC 1.5.1.2). Catalysed by pyrroline-5-carboxylate reductase: FMM02_10630.
(S)-1-Pyrroline-5-carboxylate <=> L-Proline. L-Proline + NAD+ <=> (S)-1-Pyrroline-5-carboxylate + NADH + H+ (R01248, EC 1.5.1.2). Catalysed by pyrroline-5-carboxylate reductase: FMM02_10630.
L-Ornithine => Putrescine. L-Ornithine <=> Putrescine + CO2 (R00670, EC 4.1.1.17). Catalysed by ornithine decarboxylase: FMM02_00540.
Agmatine => N-Carbamoylputrescine. Agmatine + H2O <=> N-Carbamoylputrescine + Ammonia (R01416, EC 3.5.3.12). Catalysed by agmatine deiminase: FMM02_09640.
N-Carbamoylputrescine => Putrescine. N-Carbamoylputrescine + H2O <=> Putrescine + CO2 + Ammonia (R01152, EC 3.5.1.53). Catalysed by N-carbamoylputrescine amidase: aguB (FMM02_09635).
L-Glutamate 5-semialdehyde => L-Glutamate. L-Glutamate 5-semialdehyde + NAD+ + H2O <=> L-Glutamate + NADH + H+ (R00245, EC 1.2.1.88). Catalysed by RHH-type transcriptional regulator, proline utilization regulon repressor / proline dehydrogenase / delta 1-pyrroline-5-carboxylate dehydrogenase: putA.
(S)-1-Pyrroline-5-carboxylate => L-Glutamate. (S)-1-Pyrroline-5-carboxylate + NAD+ + 2 H2O <=> L-Glutamate + NADH + H+ (R00707, EC 1.2.1.88). Catalysed by RHH-type transcriptional regulator, proline utilization regulon repressor / proline dehydrogenase / delta 1-pyrroline-5-carboxylate dehydrogenase: putA.
L-Proline => Hydroxyproline. L-Proline + 2-Oxoglutarate + Oxygen <=> Hydroxyproline + Succinate + CO2 (R01252, EC 1.14.11.2). Catalysed by prolyl 4-hydroxylase: FMM02_05835.
L-1-Pyrroline-3-hydroxy-5-carboxylate => Hydroxyproline. Hydroxyproline + NAD+ <=> L-1-Pyrroline-3-hydroxy-5-carboxylate + NADH + H+ (R03291, EC 1.5.1.2). Catalysed by pyrroline-5-carboxylate reductase: FMM02_10630.
L-1-Pyrroline-3-hydroxy-5-carboxylate => Hydroxyproline. Hydroxyproline + NADP+ <=> L-1-Pyrroline-3-hydroxy-5-carboxylate + NADPH + H+ (R03293, EC 1.5.1.2). Catalysed by pyrroline-5-carboxylate reductase: FMM02_10630.
L-4-Hydroxyglutamate semialdehyde => L-erythro-4-Hydroxyglutamate. L-erythro-4-Hydroxyglutamate + NADH + H+ <=> L-4-Hydroxyglutamate semialdehyde + NAD+ + H2O (R05051, EC 1.2.1.88). Catalysed by RHH-type transcriptional regulator, proline utilization regulon repressor / proline dehydrogenase / delta 1-pyrroline-5-carboxylate dehydrogenase: putA.
L-1-Pyrroline-3-hydroxy-5-carboxylate => L-erythro-4-Hydroxyglutamate. L-1-Pyrroline-3-hydroxy-5-carboxylate + NAD+ + 2 H2O <=> L-erythro-4-Hydroxyglutamate + NADH + H+ (R04444, EC 1.2.1.88). Catalysed by RHH-type transcriptional regulator, proline utilization regulon repressor / proline dehydrogenase / delta 1-pyrroline-5-carboxylate dehydrogenase: putA.
L-1-Pyrroline-3-hydroxy-5-carboxylate => L-erythro-4-Hydroxyglutamate. L-1-Pyrroline-3-hydroxy-5-carboxylate + NADP+ + 2 H2O <=> L-erythro-4-Hydroxyglutamate + NADPH + H+ (R04445, EC 1.2.1.88). Catalysed by RHH-type transcriptional regulator, proline utilization regulon repressor / proline dehydrogenase / delta 1-pyrroline-5-carboxylate dehydrogenase: putA.
D-Proline => 1-Pyrroline-2-carboxylate. D-Proline + Oxygen <=> 1-Pyrroline-2-carboxylate + Hydrogen peroxide (R02894, EC 1.4.3.3). Catalysed by D-amino-acid oxidase: FMM02_04475.
Peptide => L-Proline. Peptide + H2O <=> L-Proline + Peptide (R00135, EC 3.4.11.5). Catalysed by proline iminopeptidase: pip (FMM02_04080).

Name of this pathway: Arginine and proline metabolism - Sphingomonas xanthus
KEGG pathway sxa00330
Class: Metabolism > Amino acid metabolism

Modules complete in this genome:
Proline degradation, proline => glutamate (M00970)
